DTDP-L-rhamnose biosynthesis in Hymenobacter qilianensis

Class: Carbohydrate biosynthesis. Proteins placed by automatic annotation (unreviewed entries).

Member: dTDP-4-dehydrorhamnose 3,5-epimerase (EC 5.1.3.13). Genes: rfbC (H9L05_09250, A0A7H0GZI5)
  dTDP-4-dehydro-6-deoxy-alpha-D-glucose = dTDP-4-dehydro-beta-L-rhamnose [RHEA:16969]
Member: dTDP-4-dehydrorhamnose reductase (EC 1.1.1.133). Genes: H9L05_10990 (A0A7H0GR08)
  dTDP-beta-L-rhamnose + NADP(+) = dTDP-4-dehydro-beta-L-rhamnose + NADPH + H(+) [RHEA:21796]
